One subsystem of EMBL GEMs Nocardia speluncae NBRC 108251, a genome-scale metabolic model of Nocardia speluncae NBRC 108251: 18 reactions and 32 genes.
The model file names no subsystems; reactions are grouped by the subsystem or pathway that their identifiers have in BiGG, VMH, KEGG or MetaCyc, so a group may be only a fragment of its pathway.

1. Cytochrome oxidase bd (ubiquinol-8: 2 protons)
   2 H+ [cytosol] + 0.5 O2 [cytosol] + Ubiquinol-8 [cytosol] -> H2O [cytosol] + Ubiquinone-8 [cytosol] + 2 H+ [extracellular space]
   Genes: WP_068045349.1 and WP_068045352.1 and WP_068045354.1 and WP_068045357.1

2. Formate dehydrogenase (quinone-8: 2 protons), EC 1.2.2.1
   Formate [cytosol] + 3 H+ [cytosol] + Ubiquinone-8 [cytosol] -> CO2 [cytosol] + Ubiquinol-8 [cytosol] + 2 H+ [extracellular space]
   Genes: WP_068037208.1

3. L-Lactate dehydrogenase (ubiquinone), EC 1.1.2.3
   L-Lactate + Ubiquinone-8 -> Pyruvate + Ubiquinol-8  (cytosol)
   Genes: WP_068040408.1

4. Pyruvate oxidase
   H2O + Pyruvate + Ubiquinone-8 -> Acetate + CO2 + Ubiquinol-8  (cytosol)
   Genes: WP_068047550.1

5. L-Lactate dehydrogenase (menaquinone), EC 1.1.2.3
   L-Lactate + Menaquinone 8 -> Menaquinol 8 + Pyruvate  (cytosol)
   Genes: WP_068040408.1

6. NADH dehydrogenase (menaquinone-8 & 0 protons)
   H+ + Menaquinone 8 + NADH -> Menaquinol 8 + NAD+  (cytosol)
   Genes: WP_068042191.1

7. NADH dehydrogenase (ubiquinone-8 )
   H+ + NADH + Ubiquinone-8 -> NAD+ + Ubiquinol-8  (cytosol)
   Genes: WP_068036264.1 or WP_068042191.1

8. NADPH Quinone Reductase (Ubiquinone-8)
   H+ + NADPH + Ubiquinone-8 -> NADP+ + Ubiquinol-8  (cytosol)
   Genes: WP_068037123.1 or WP_068043813.1 or WP_068047674.1

9. NADPH Quinone Reductase (Menaquinone-8)
   H+ + Menaquinone 8 + NADPH -> Menaquinol 8 + NADP+  (cytosol)
   Genes: WP_068047674.1

10. NAD transhydrogenase, EC 1.6.1.3
   NAD+ + NADPH -> NADH + NADP+  (cytosol)
   Genes: WP_068035991.1 or (WP_033244390.1 and WP_068041448.1 and WP_068041451.1)

11. Nitrite Reductase (NADH), EC 1.7.1.4
   5 H+ + 3 NADH + Nitrite -> 2 H2O + 3 NAD+ + Ammonium  (cytosol)
   Genes: WP_068046491.1 and WP_068048996.1 and WP_068049122.1

12. QRr
   H+ + NADPH + Ubiquinone -> NADP+ + Ubiquinol  (cytosol)
   Genes: WP_068045095.1

13. Thioredoxin reductase (NADPH), EC 1.8.1.9
   H+ + NADPH + Oxidized thioredoxin -> NADP+ + Reduced thioredoxin  (cytosol)
   Genes: WP_068038509.1 or WP_068044798.1 or WP_084471044.1 or (WP_068040115.1 and WP_068044420.1)

14. CYO1a
   2 H+ [cytosol] + 2 Ferricytochrome c [cytosol] + Ubiquinol [cytosol] -> 2 H+ [extracellular space] + 2 Ferrocytochrome c C42H53FeN8O6S2 [cytosol] + Ubiquinone [cytosol]
   Genes: WP_068038932.1 and WP_068039028.1 and WP_084470845.1

15. CYO1b
   0.5 O2 + 2 Ferrocytochrome c C42H53FeN8O6S2 -> H2O + 2 Ferricytochrome c  (cytosol)
   Genes: WP_068037127.1 and WP_068038938.1 and WP_068042129.1 and WP_084470848.1

16. Dimethyl sulfoxide reductase (Demethylmenaquinol 8)
   2-Demethylmenaquinol 8 [cytosol] + Dimethyl sulfoxide [extracellular space] -> 2-Demethylmenaquinone 8 [cytosol] + Dimethyl sulfide [extracellular space] + H2O [extracellular space]

17. NADH dehydrogenase (demethylmenaquinone-8 & 0 protons)
   2-Demethylmenaquinone 8 + H+ + NADH -> 2-Demethylmenaquinol 8 + NAD+  (cytosol)
   Genes: WP_068042191.1

18. NADPH Quinone Reductase (2-Demethylmenaquinone-8)
   2-Demethylmenaquinone 8 + H+ + NADPH -> 2-Demethylmenaquinol 8 + NADP+  (cytosol)
   Genes: WP_068047674.1

Genes: WP_068038932.1, WP_068039028.1, WP_084470845.1, WP_068037127.1, WP_068038938.1, WP_068042129.1, WP_084470848.1, WP_068045349.1, WP_068045352.1, WP_068045354.1, WP_068045357.1, WP_068037208.1, WP_068040408.1, WP_068042191.1, WP_068036264.1, WP_068037123.1, WP_068043813.1, WP_068047674.1, WP_068035991.1, WP_033244390.1, WP_068041448.1, WP_068041451.1, WP_068046491.1, WP_068048996.1, WP_068049122.1, WP_068047550.1, WP_068045095.1, WP_068038509.1, WP_068044798.1, WP_084471044.1, WP_068040115.1, WP_068044420.1

Subsystem: Oxidative Phosphorylation